Organism: Manihot esculenta
Source: MapMan bin assignment (MapMan store resource 540)

Genes assigned to this bin (1):
- LOC110600754 (protein TIC 62, chloroplastic)

MapMan bin: Photosynthesis > photophosphorylation > linear electron flow > ferredoxin-NADP reductase (FNR) activity > FNR membrane-tethering > FNR-interacting protein (TIC62)
Identifier: 1.1.5.2.2.2
Parent bin: Photosynthesis > photophosphorylation > linear electron flow > ferredoxin-NADP reductase (FNR) activity > FNR membrane-tethering
